Purine nucleoside salvage in Paenibacillus zeisoli

Class: Purine metabolism. Proteins placed by automatic annotation (unreviewed entries).

Member: purine-nucleoside phosphorylase (EC 2.4.2.1). Genes: EJP77_03875 (A0A433XQ71)
  a purine 2'-deoxy-D-ribonucleoside + phosphate = a purine nucleobase + 2-deoxy-alpha-D-ribose 1-phosphate [RHEA:36431]
